# DNA replication - Demequina sp. TMPB413
KEGG pathway dem03030
Organism: Demequina sp. TMPB413 (Prokaryotes > Bacteria > Actinomycetota > Demequina)
Projected from a reference pathway through KEGG orthologs, so not all of it need apply to this organism.
Class: Genetic Information Processing > Replication and repair

A complex network of interacting proteins and enzymes is required for DNA replication. Generally, DNA replication follows a multistep enzymatic pathway. At the DNA replication fork, a DNA helicase (DnaB or MCM complex) precedes the DNA synthetic machinery and unwinds the duplex parental DNA in cooperation with the SSB or RPA. On the leading strand, replication occurs continuously in a 5 to 3 direction, whereas on the lagging strand, DNA replication occurs discontinuously by synthesis and joining of short Okazaki fragments. In prokaryotes, the leading strand replication apparatus consists of a DNA polymerase (pol III core), a sliding clamp (beta), and a clamp loader (gamma delta complex). The DNA primase (DnaG) is needed to form RNA primers. Normally, during replication of the lagging-strand DNA template, an RNA primer is removed either by an RNase H or by the 5 to 3 exonuclease activity of DNA pol I, and the DNA ligase joins the Okazaki fragments. In eukaryotes, three DNA polymerases (alpha, delta, and epsilon) have been identified. DNA primase forms a permanent complex with DNA polymerase alpha. PCNA and RFC function as a clamp and a clamp loader. FEN 1 and RNase H1 remove the RNA from the Okazaki fragments and DNA ligase I joins the DNA.

## Genes
- LGT36_000540: exonuclease domain-containing protein [K02342; EC 2.7.7.7]
- LGT36_004305: DEDD exonuclease domain-containing protein [K02342; EC 2.7.7.7]
- LGT36_012655: hypothetical protein [K02342; EC 2.7.7.7]
- dnaE (LGT36_006390): DNA polymerase III subunit alpha [K02337; EC 2.7.7.7]
- LGT36_009600: DNA polymerase III subunit delta' [K02341; EC 2.7.7.7]
- holA (LGT36_003260): DNA polymerase III subunit delta [K02340; EC 2.7.7.7]
- dnaN (LGT36_011935): DNA polymerase III subunit beta [K02338; EC 2.7.7.7]
- dnaB (LGT36_012135): replicative DNA helicase [K02314; EC 5.6.2.3]
- dnaG (LGT36_003515): DNA primase [K02316; EC 2.7.7.101]
- LGT36_007655: single-stranded DNA-binding protein [K03111]
- LGT36_012120: single-stranded DNA-binding protein [K03111]
- rnhA (LGT36_002420): ribonuclease HI [K03469; EC 3.1.26.4]
- LGT36_006995: ribonuclease HII [K03470; EC 3.1.26.4]
- polA (LGT36_005355): DNA polymerase I [K02335; EC 2.7.7.7]
- ligA (LGT36_002070): NAD-dependent DNA ligase LigA [K01972; EC 6.5.1.2]
